Organism: Corynebacterium diphtheriae NCTC 13129. Proteins placed by automatic annotation (unreviewed entries).

Sub-pathway: IMP from hypoxanthine
Step 1 of 1: hypoxanthine phosphoribosyltransferase (EC 2.4.2.8). Genes: hpt (DIP2003, Q6NF91)
  IMP + diphosphate = hypoxanthine + 5-phospho-alpha-D-ribose 1-diphosphate [RHEA:17973]
  GMP + diphosphate = guanine + 5-phospho-alpha-D-ribose 1-diphosphate [RHEA:25424]

Pathway: IMP biosynthesis via salvage pathway (purine metabolism) in Corynebacterium diphtheriae NCTC 13129.
